γ-glutamyl cycle

Organism: Eutrema salsugineum
Source: EsalsugineumCyc enzyme list, placed on PMN pathways by enzyme name (computationally predicted pathway/genome database)

Steps:
1. L-cysteinylglycine + H2O => L-cysteine + glycine (EC 3.4.13.18; RXN-6622)
   no enzyme is linked to this step in the database
   follows step 5
2. 5-oxo-L-proline + 2 H2O + ATP => H+ + L-glutamate + phosphate + ADP (EC 3.5.2.9; 5-OXOPROLINASE-ATP-HYDROLYSING-RXN)
   enzyme: 5-oxoprolinase, encoded by THHALV10027622M.G
   follows step 6
[glutathione biosynthesis]
3. L-glutamate + L-cysteine + ATP => γ-L-glutamyl-L-cysteine + ADP + phosphate + H+ (EC 6.3.2.2; GLUTCYSLIG-RXN)
   no enzyme is linked to this step in the database
4. glycine + γ-L-glutamyl-L-cysteine + ATP => glutathione + ADP + phosphate + H+ (EC 6.3.2.3; GLUTATHIONE-SYN-RXN)
   enzyme: glutathione synthetase, encoded by THHALV10003956M.G
5. glutathione + a proteinogenic amino acid => an α-(γ-L-glutamyl)-L-amino acid + L-cysteinylglycine (EC 2.3.2.2; RXN-6601)
   enzyme: gamma-glutamyltranspeptidase, encoded by THHALV10007514M.G, THHALV10019543M.G, THHALV10019745M.G, THHALV10024658M.G, THHALV10027365M.G, THHALV10024781M.G, THHALV10024966M.G, THHALV10018474M.G
6. an α-(γ-L-glutamyl)-L-amino acid => an L-amino acid + 5-oxo-L-proline (EC 4.3.2.9; GAMMA-GLUTAMYLCYCLOTRANSFERASE-RXN)
   no enzyme is linked to this step in the database

Genes (10): THHALV10027622M.G, THHALV10003956M.G, THHALV10007514M.G, THHALV10019543M.G, THHALV10019745M.G, THHALV10024658M.G, THHALV10027365M.G, THHALV10024781M.G, THHALV10024966M.G, THHALV10018474M.G

Identifier: PWY-4041
Synonyms: glutathione metabolism
Pathway class: Reductant Biosynthesis
Sub-pathways: glutathione biosynthesis
Evidence in the reference record: computational

Summary (from the reference record of this pathway):
General background: The γ-glutamyl cycle has long been regarded as a glutathione-dependent amino acid transport system across membranes into cells such as L-cysteine, L-methionine, and L-glutamine [PMID 5274454]. Others have considered the cycle as a producer of extracellular signals, i.e. gamma-glutamyl amino acids, that are converted, for example to 5-oxoproline, which activates uptake and/or metabolism of amino acids [PMID 2575355]. In either case it has been demonstrated that the γ-glutamyl cycle links the intracellular glutathione biosynthesis and the consumption of glutathione, which represents the major thiol and reductant in eukaryotic organisms. About the pathway: The first step in the cycle comprises the formation of γ-glutamyl amino acids by cleaving the γ-peptide bond between glutamate and cysteine. The enzyme(s), i.e. γ-glutamyltransferase (GGT - syn. γ-glutamyl transpeptidase, EC 2.3.2.2) has been identified and partially characterized in Arabidopsis thaliana. It has been shown that the two identified genes encoding GGT are differentially expressed indicating variant functions in special tissues [PMID 17316175]. The following steps catalyzed by γ-glutamylcyclotransferase and 5-oxoprolinase producing 5-oxoproline and L-glutamate, respectively. Those enzymes have not yet been characterized in Arabidopsis, but have been shown to be present in plants [PMID 9601076] [PMID 7445678] [PMID 16660609] [PMID 11302195]. The final steps to close the cycle are carried out by glutamate-cysteine ligase and glutathione-synthase. The formation of the amide linkage between cycsteine and glutamate is catalyzed by the glutamate-cysteine ligase; the reaction has been regarded as rate-limiting step in the formation of glutathione and was characterized in Arabidopsis thaliana [PMID 1112810] [PMID 7937837]. Glutathione synthetase is a physiological dimer and catalyzes the ATP-dependent conversion of L-γ-glutamylcysteine to glutathione. The enzyme has been found and characterized in Arabidopsis confirming its molecular function by recombinant expressed protein and functional complementation of glutathione synthase deficient heterologous organisms [PMID 8612643] [PMID 8914526] [PMID 15302873].
